KBase model GCF_000186365.1: genome-scale metabolic model of Desulfurococcus mucosus DSM 2162

The model has 688 reactions, 693 metabolites and 227 genes. Metabolites by compartment: cytosol 637, extracellular space 56.
The model file names no subsystems; reactions are grouped by the subsystem or pathway that their identifiers have in BiGG, VMH, KEGG or MetaCyc, so a group may be only a fragment of its pathway.

Subsystems (reactions, genes):
- Reactions with no subsystem: 140, 44
- Exchange and demand reactions: 58, 0
- Transport: 41, 17
- Purine metabolism: 34, 18
- Pyrimidine metabolism: 32, 16
- Glycerophospholipid metabolism: 20, 2
- Porphyrin and chlorophyll metabolism: 18, 1
- Lipopolysaccharide biosynthesis: 16, 0
- Glycolysis / Gluconeogenesis: 15, 18
- Glycine, serine and threonine metabolism: 15, 14
- Pantothenate and CoA biosynthesis: 13, 5
- Ubiquinone and other terpenoid-quinone biosynthesis: 13, 1
- Fatty acid biosynthesis: 12, 2
- Nicotinate and nicotinamide metabolism: 11, 7
- Terpenoid backbone biosynthesis: 10, 3
- Lipopolysaccharide Biosynthesis / Recycling: 10, 0
- Phenylalanine, tyrosine and tryptophan biosynthesis: 10, 0
- Cysteine and methionine metabolism: 9, 7
- Alanine, aspartate and glutamate metabolism: 9, 7
- Riboflavin metabolism: 9, 0
- Arginine and proline metabolism: 8, 6
- Folate biosynthesis: 8, 1
- Valine, leucine and isoleucine degradation: 8, 0
- Transport, Inner Membrane: 7, 9
- Pentose phosphate pathway: 7, 6
- Streptomycin biosynthesis: 6, 6
- Inorganic Ion Transport and Metabolism: 6, 9
- Amino sugar and nucleotide sugar metabolism: 6, 6
- Thiamine metabolism: 5, 3
- Lysine biosynthesis: 5, 0
- Peptidoglycan biosynthesis: 5, 1
- Nitrogen metabolism: 5, 0
- Oxidative Phosphorylation: 4, 3
- Cofactor and Prosthetic Group Biosynthesis: 4, 1
- Histidine metabolism: 4, 0
- Inositol phosphate metabolism: 3, 2
- Fatty Acid Degradation: 3, 1
- Methane metabolism: 3, 3
- Pyruvate metabolism: 3, 2
- Sulfur metabolism: 3, 0
- Glyoxylate and dicarboxylate metabolism: 3, 0
- One carbon pool by folate: 3, 0
- Tryptophan metabolism: 3, 0
- Tyrosine metabolism: 3, 0
- D-Glutamine and D-glutamate metabolism: 3, 0
- Starch and sucrose metabolism: 2, 1
- Lysine degradation: 2, 1
- Propanoate metabolism: 2, 5
- Synthesis and degradation of ketone bodies: 2, 1
- superpathway of chorismate metabolism: 2, 1
- Glutathione metabolism: 2, 4
- Vitamin B6 metabolism: 2, 5
- Fatty acid elongation: 2, 1
- Valine, leucine, and isoleucine metabolism: 2, 1
- Benzoate degradation: 2, 0
- Aminobenzoate degradation: 2, 0
- Fatty Acid Metabolism: 2, 0
- Valine, leucine and isoleucine biosynthesis: 2, 0
- Lipid A-core biosynthesis (E. coli K-12): 2, 0
- beta-Alanine metabolism: 2, 0
- (aminomethyl)phosphonate degradation: 1, 1
- Cysteine Metabolism: 1, 1
- Transport, Vacuolar: 1, 0
- Purine and Pyrimidine Biosynthesis: 1, 2
- Cyanoamino acid metabolism: 1, 1
- Peptidoglycan Metabolism: 1, 1
- Citrate cycle (TCA cycle): 1, 2
- Lipoic acid metabolism: 1, 1
- Galactose metabolism: 1, 3
- Oxidoreduction of electron transfer metabolites: 1, 10
- Central Metabolism: 1, 4
- Glycerolipid metabolism: 1, 2
- Channel-type facilitator: 1, 2
- Nucleotide Metabolism: 1, 1
- arsenic detoxification (mammals): 1, 1
- superpathway of histidine, purine, and pyrimidine biosynthesis: 1, 2
- Fructose and mannose metabolism: 1, 2
- Phenylalanine metabolism: 1, 2
- D-arabinose degradation II: 1, 0
- Nucleotides and nucleic acids: 1, 0
- superpathway of phospholipid biosynthesis I (bacteria): 1, 0
- 1,3-propanediol biosynthesis (engineered): 1, 0
- Fatty acid synthesis: 1, 0
- C5-Branched dibasic acid metabolism: 1, 0
- Carbon fixation in photosynthetic organisms: 1, 0
- formaldehyde assimilation I (serine pathway): 1, 0
- trehalose biosynthesis I: 1, 0
- Citric Acid Cycle: 1, 0
- Threonine and Lysine Metabolism: 1, 0
- Fatty acid activation: 1, 0
- Teichoic acid biosynthesis: 1, 0
- L-leucine degradation I: 1, 0
- Alternate Carbon Metabolism: 1, 0
- Proline Metabolism: 1, 0
- L-lysine biosynthesis I: 1, 0
- D-Alanine metabolism: 1, 0
- Pentose and glucuronate interconversions: 1, 0
- superpathway of purines degradation in plants: 1, 0
- Cell Envelope Biosynthesis: 1, 0
- superpathway of branched chain amino acid biosynthesis: 1, 0
- long-chain fatty acid activation: 1, 0
- Biosynthesis of vancomycin group antibiotics: 1, 0
- NAD de novo biosynthesis IV (anaerobic): 1, 0
- UTP and CTP dephosphorylation II: 1, 0
- L-glutamate degradation V (via hydroxyglutarate): 1, 0

Biomass reaction GramNegativeBiomass auto biomass: 35.5403 H2O + 40.1102 ATP + 0.00309647 NAD + 0.00309647 NADP + 0.00309647 CoA + 0.00309647 FAD + 0.00309647 Pyridoxal phosphate + 0.00309647 S-Adenosyl-L-methionine + 0.219088 L-Glutamate + 0.00309647 Heme + 0.00309647 Mn2+ + 0.50987 Glycine + 0.00309647 Zn2+ + 0.427934 L-Alanine + 0.135407 GTP + 0.285438 L-Lysine + 0.200831 L-Aspartate + 0.00309647 GSH + 0.00309647 Sulfate + 0.246697 L-Arginine + 0.0841036 CTP + 0.219088 L-Glutamine + 0.179456 L-Serine + 0.00309647 TPP + 0.00309647 Cu2+ + 0.127801 L-Methionine + 0.0908319 UTP + 0.00309647 Ca2+ + 0.0472019 L-Tryptophan + 0.154519 L-Phenylalanine + 0.120677 L-Tyrosine + 0.0761465 L-Cysteine + 0.00309647 Tetrahydrofolate + 0.00309647 Cl- + 0.375389 L-Leucine + 0.0150269 dATP + 0.00309647 Putrescine + 0.0792636 L-Histidine + 0.184355 L-Proline + 0.200831 L-Asparagine + 0.00309647 Co2+ + 0.352233 L-Valine + 0.211073 L-Threonine + 0.00309647 Calomide + 0.00309647 10-Formyltetrahydrofolate + 0.00309647 K+ + 0.00309647 Riboflavin + 0.0170134 dGTP + 0.00309647 Mg + 0.00309647 Spermidine + 0.241799 L-Isoleucine + 0.00309647 5-Methyltetrahydrofolate + 0.0170134 dCTP + 0.0150269 TTP + 0.00309647 Siroheme + 0.0250106 Bactoprenyl diphosphate + 0.00309647 Fe2+ + 0.00309647 fe3 + 0.00309647 ACP + 0.00309647 2-Demethylmenaquinone 8 + 0.0250106 core oligosaccharide lipid A + 0.00309647 Menaquinone 8 + 0.010648 phosphatidylethanolamine dioctadecanoyl + 0.010648 Phosphatidylglycerol dioctadecanoyl + 0.00309647 Ubiquinone-8 + 0.0250106 Peptidoglycan polymer (n subunits) + 0.010648 Diisoheptadecanoylphosphatidylethanolamine + 0.010648 Dianteisoheptadecanoylphosphatidylethanolamine + 0.010648 Diisoheptadecanoylphosphatidylglycerol + 0.010648 Dianteisoheptadecanoylphosphatidylglycerol + 0.010648 Stearoylcardiolipin (B. subtilis) + 0.010648 Isoheptadecanoylcardiolipin (B. subtilis) + 0.010648 Anteisoheptadecanoylcardiolipin (B. subtilis) + Protein biosynthesis + DNA replication + RNA transcription => 40 ADP + 39.9969 Phosphate + 0.484599 PPi + 40 H+ + 0.00309647 Dimethylbenzimidazole + 0.00309647 Cobinamide + Biomass + 0.00309647 apo-ACP + 0.0250106 Peptidoglycan polymer (n-1 subunits)